Solute transport > carrier-mediated transport > DMT superfamily > NST-TPT group > nucleotide sugar transporter (CSTLP)
Lupinus albus, MapMan bin assignment (PLAZA 5.0)

Identifier: 24.2.1.1.7
Parent bin: Solute transport > carrier-mediated transport > DMT superfamily > NST-TPT group

Genes assigned to this bin (2):
- Lalb_Chr10g0107701
- Lalb_Chr04g0261781
